Organism: Thermothielavioides terrestris NRRL 8126. Proteins placed by automatic annotation (unreviewed entries).

Member: ribonucleoside-diphosphate reductase (EC 1.17.4.1). Genes: THITE_2123125 (G2RGR4)
  a 2'-deoxyribonucleoside 5'-diphosphate + [thioredoxin]-disulfide + H2O = a ribonucleoside 5'-diphosphate + [thioredoxin]-dithiol [RHEA:23252]

Pathway: DNA replication (genetic information processing) in Thermothielavioides terrestris NRRL 8126.
